L-leucine biosynthesis in Brumimicrobium oceani

Class: Amino-acid biosynthesis. Proteins placed by automatic annotation (unreviewed entries).

Sub-pathway: L-leucine from 3-methyl-2-oxobutanoate
Step 4 of 4: branched-chain-amino-acid transaminase (EC 2.6.1.42). Genes: DIT68_14465 (A0A2U2X283)
  L-leucine + 2-oxoglutarate = 4-methyl-2-oxopentanoate + L-glutamate [RHEA:18321]
  L-valine + 2-oxoglutarate = 3-methyl-2-oxobutanoate + L-glutamate [RHEA:24813]
  L-isoleucine + 2-oxoglutarate = (S)-3-methyl-2-oxopentanoate + L-glutamate [RHEA:24801]
Step 4 of 4: branched-chain-amino-acid transaminase (EC 2.6.1.42). Genes: ilvE (DIT68_00135, A0A2U2XFY4)
  L-isoleucine + 2-oxoglutarate = (S)-3-methyl-2-oxopentanoate + L-glutamate [RHEA:24801]
  L-leucine + 2-oxoglutarate = 4-methyl-2-oxopentanoate + L-glutamate [RHEA:18321]
  L-valine + 2-oxoglutarate = 3-methyl-2-oxobutanoate + L-glutamate [RHEA:24813]
